Glycolysis / Gluconeogenesis - Spiroplasma mirum ATCC 29335 SMCA
KEGG pathway smia00010
Organism: Spiroplasma mirum ATCC 29335 SMCA (Prokaryotes > Bacteria > Mycoplasmatota > Spiroplasma)
Projected from a reference pathway through KEGG orthologs, so not all of it need apply to this organism.
Class: Metabolism > Carbohydrate metabolism

Glycolysis is the process of converting glucose into pyruvate and generating small amounts of ATP (energy) and NADH (reducing power). It is a central pathway that produces important precursor metabolites: six-carbon compounds of glucose-6P and fructose-6P and three-carbon compounds of glycerone-P, glyceraldehyde-3P, glycerate-3P, phosphoenolpyruvate, and pyruvate. Acetyl-CoA, another important precursor metabolite, is produced by oxidative decarboxylation of pyruvate. When the enzyme genes of this pathway are examined in completely sequenced genomes, the reaction steps of three-carbon compounds from glycerone-P to pyruvate form a conserved core module, which is found in almost all organisms and which sometimes contains operon structures in bacterial genomes. Gluconeogenesis is a synthesis pathway of glucose from noncarbohydrate precursors. It is essentially a reversal of glycolysis with minor variations of alternative paths.

[Glycolysis, core module involving three-carbon compounds (module M00002, complete in this genome)]
1. Glycerone phosphate <=> D-Glyceraldehyde 3-phosphate. D-Glyceraldehyde 3-phosphate <=> Glycerone phosphate (R01015, EC 5.3.1.1). Catalysed by triosephosphate isomerase (TIM): P344_06050.
2. D-Glyceraldehyde 3-phosphate <=> 3-Phospho-D-glyceroyl phosphate. D-Glyceraldehyde 3-phosphate + Orthophosphate + NAD+ <=> 3-Phospho-D-glyceroyl phosphate + NADH + H+ (R01061, EC 1.2.1.12). Catalysed by glyceraldehyde 3-phosphate dehydrogenase (phosphorylating): P344_05980.
3. 3-Phospho-D-glyceroyl phosphate <=> 3-Phospho-D-glycerate. ATP + 3-Phospho-D-glycerate <=> ADP + 3-Phospho-D-glyceroyl phosphate (R01512, EC 2.7.2.3). Catalysed by phosphoglycerate kinase: P344_06080.
4. 3-Phospho-D-glycerate <=> 2-Phospho-D-glycerate. 2-Phospho-D-glycerate <=> 3-Phospho-D-glycerate (R01518, EC 5.4.2.12). Catalysed by 2,3-bisphosphoglycerate-independent phosphoglycerate mutase: P344_05295.
5. 2-Phospho-D-glycerate <=> Phosphoenolpyruvate. 2-Phospho-D-glycerate <=> Phosphoenolpyruvate + H2O (R00658, EC 4.2.1.11). Catalysed by enolase 1/2/3: P344_05490.
6. Phosphoenolpyruvate => Pyruvate. ATP + Pyruvate <=> ADP + Phosphoenolpyruvate (R00200, EC 2.7.1.40). Catalysed by pyruvate kinase: P344_04160.

[Pyruvate oxidation, pyruvate => acetyl-CoA (module M00307, complete in this genome)]
1. Pyruvate + Thiamin diphosphate => 2-(alpha-Hydroxyethyl)thiamine diphosphate. Pyruvate + Thiamin diphosphate <=> 2-(alpha-Hydroxyethyl)thiamine diphosphate + CO2 (R00014, EC 1.2.4.1). Catalysed by pyruvate dehydrogenase E1 component subunit alpha: P344_01940; pyruvate dehydrogenase E1 component subunit beta: P344_01945.
2. 2-(alpha-Hydroxyethyl)thiamine diphosphate + Enzyme N6-(lipoyl)lysine <=> [Dihydrolipoyllysine-residue acetyltransferase] S-acetyldihydrolipoyllysine + Thiamin diphosphate (R03270, EC 1.2.4.1). Catalysed by pyruvate dehydrogenase E1 component subunit alpha: P344_01940; pyruvate dehydrogenase E1 component subunit beta: P344_01945.
3. [Dihydrolipoyllysine-residue acetyltransferase] S-acetyldihydrolipoyllysine <=> Acetyl-CoA + Enzyme N6-(dihydrolipoyl)lysine. Acetyl-CoA + Enzyme N6-(dihydrolipoyl)lysine <=> CoA + [Dihydrolipoyllysine-residue acetyltransferase] S-acetyldihydrolipoyllysine (R02569, EC 2.3.1.12). Catalysed by pyruvate dehydrogenase E2 component (dihydrolipoyllysine-residue acetyltransferase): P344_01950.
Alternative to steps 1-3: Pyruvate => Acetyl-CoA. Pyruvate + CoA + NAD+ <=> Acetyl-CoA + CO2 + NADH + H+ (R00209, EC 1.2.1.104). Catalysed by pyruvate dehydrogenase E1 component subunit alpha: P344_01940; pyruvate dehydrogenase E1 component subunit beta: P344_01945; dihydrolipoyl dehydrogenase: P344_01955; pyruvate dehydrogenase E2 component (dihydrolipoyllysine-residue acetyltransferase): P344_01950.
4. Enzyme N6-(dihydrolipoyl)lysine <=> Enzyme N6-(lipoyl)lysine. Enzyme N6-(dihydrolipoyl)lysine + NAD+ <=> Enzyme N6-(lipoyl)lysine + NADH + H+ (R07618, EC 1.8.1.4). Catalysed by dihydrolipoyl dehydrogenase: P344_01955.

[Glycolysis (Embden-Meyerhof pathway), glucose => pyruvate (module M00001, partly present)]
1. alpha-D-Glucose => alpha-D-Glucose 6-phosphate. Reaction R01786 or R02189 or R09085. No gene is listed for this step.
2. alpha-D-Glucose 6-phosphate <=> D-Fructose 6-phosphate (R13199, EC 5.3.1.9). Catalysed by glucose-6-phosphate isomerase: P344_01545.
3. D-Fructose 6-phosphate => D-Fructose 1,6-bisphosphate. ATP + D-Fructose 6-phosphate <=> ADP + D-Fructose 1,6-bisphosphate (R00756, EC 2.7.1.11). Catalysed by 6-phosphofructokinase 1: P344_04170.
4. D-Fructose 1,6-bisphosphate <=> Glycerone phosphate + D-Glyceraldehyde 3-phosphate (R01068, EC 4.1.2.13). Catalysed by fructose-bisphosphate aldolase, class II: P344_06955.
5. Glycerone phosphate <=> D-Glyceraldehyde 3-phosphate. Reaction R01015 (P344_06050), as in step 1 of module M00002.
6. D-Glyceraldehyde 3-phosphate <=> 3-Phospho-D-glyceroyl phosphate. Reaction R01061 (P344_05980), as in step 2 of module M00002.
7. 3-Phospho-D-glyceroyl phosphate <=> 3-Phospho-D-glycerate. Reaction R01512 (P344_06080), as in step 3 of module M00002.
8. 3-Phospho-D-glycerate <=> 2-Phospho-D-glycerate. Reaction R01518 (P344_05295), as in step 4 of module M00002.
9. 2-Phospho-D-glycerate <=> Phosphoenolpyruvate. Reaction R00658 (P344_05490), as in step 5 of module M00002.
10. Phosphoenolpyruvate => Pyruvate. Reaction R00200 (P344_04160), as in step 6 of module M00002.

[Further reactions]
D-Fructose 1,6-bisphosphate => D-Fructose 6-phosphate. D-Fructose 1,6-bisphosphate + H2O <=> D-Fructose 6-phosphate + Orthophosphate (R00762, EC 3.1.3.11). Catalysed by fructose-1,6-bisphosphatase II: P344_00925.
alpha-D-Glucose 6-phosphate <=> beta-D-Glucose 6-phosphate (R02739, EC 5.3.1.9). Catalysed by glucose-6-phosphate isomerase: P344_01545.
alpha-D-Glucose 6-phosphate <=> beta-D-Fructose 6-phosphate (R02740, EC 5.3.1.9). Catalysed by glucose-6-phosphate isomerase: P344_01545.
D-Glyceraldehyde 3-phosphate => 3-Phospho-D-glycerate. D-Glyceraldehyde 3-phosphate + NADP+ + H2O <=> 3-Phospho-D-glycerate + NADPH + H+ (R01058, EC 1.2.1.9). Catalysed by glyceraldehyde-3-phosphate dehydrogenase (NADP+): P344_02535.
D-Glucose 1-phosphate <=> alpha-D-Glucose 6-phosphate (R00959, EC 5.4.2.2). Catalysed by phosphoglucomutase: P344_05870.
D-Glucose => alpha-D-Glucose 6-phosphate. Protein N(pi)-phospho-L-histidine + D-Glucose <=> Protein histidine + alpha-D-Glucose 6-phosphate (R02738, EC 2.7.1.199). Catalysed by sugar PTS system EIIA component: P344_06405; glucose PTS system EIICB or EIICBA component: P344_05790, P344_06185.
Salicin => Salicin 6-phosphate. Protein N(pi)-phospho-L-histidine + Salicin <=> Protein histidine + Salicin 6-phosphate (R04394, EC 2.7.1.-). Catalysed by sugar PTS system EIIA component: P344_06405.
Arbutin => Arbutin 6-phosphate. Protein N(pi)-phospho-L-histidine + Arbutin <=> Protein histidine + Arbutin 6-phosphate (R05132, EC 2.7.1.-). Catalysed by sugar PTS system EIIA component: P344_06405.

[Compounds on the reference map, across all species]
Pyruvate; Acetyl-CoA; D-Glucose; Acetate; Oxaloacetate; Thiamin diphosphate; Phosphoenolpyruvate; Acetaldehyde; D-Fructose 6-phosphate; D-Glucose 1-phosphate; Glycerone phosphate; D-Glyceraldehyde 3-phosphate; (S)-Lactate; 3-Phospho-D-glycerate; beta-D-Glucose; 3-Phospho-D-glyceroyl phosphate; alpha-D-Glucose; D-Fructose 1,6-bisphosphate; Ethanol; 2-Phospho-D-glycerate; alpha-D-Glucose 6-phosphate; 2,3-Bisphospho-D-glycerate; beta-D-Glucose 6-phosphate; Salicin; 2-(alpha-Hydroxyethyl)thiamine diphosphate; Arbutin; Arbutin 6-phosphate; Salicin 6-phosphate; Enzyme N6-(lipoyl)lysine; Enzyme N6-(dihydrolipoyl)lysine; [Dihydrolipoyllysine-residue acetyltransferase] S-acetyldihydrolipoyllysine

[Modules complete in this genome]
Glycolysis, core module involving three-carbon compounds (M00002)
Pyruvate oxidation, pyruvate => acetyl-CoA (M00307)

[Related pathways]
Citrate cycle (TCA cycle); Pentose phosphate pathway; Starch and sucrose metabolism; Pyruvate metabolism; Propanoate metabolism; Carbon fixation by Calvin cycle
